MapMan bin: RNA processing > pre-mRNA splicing > U2-type-intron-specific major spliceosome > U4/U6 small nuclear ribonucleoprotein particle (snRNP) > protein factor (PRPF31)
Species: Aegilops tauschii
Database: MapMan bin assignment (PLAZA 5.0)
Identifier: 16.2.1.3.3
Parent bin: RNA processing > pre-mRNA splicing > U2-type-intron-specific major spliceosome > U4/U6 small nuclear ribonucleoprotein particle (snRNP)

Genes assigned to this bin (1):
- AET1Gv20905000
